Organism: Homo sapiens

Components:
MICU2 (Calcium uptake protein 2, mitochondrial, UniProt Q8IYU8)
TSLIG2 (tRNA splicing ligase complex subunit 2, UniProt Q9BVC5)

hu.MAP: huMAP3_14289.1
Evidence: machine learning method evidence used in automatic assertion (ECO:0008004)

Complex: Predicted complex MICU2-TSLIG2
Complex Portal accession: CPX-20827